cell > division > plastid;protein > targeting > chloroplast
Chlamydomonas reinhardtii, MapMan bin assignment (MapMan 3, JGI v5.5)

Parent bin: cell > division > plastid;protein > targeting

Genes assigned to this bin (1):
- CHLRE_17g729800v5 (uncharacterized protein)
